# Quorum sensing - Mycolicibacter terrae
KEGG pathway mter02024
Organism: Mycolicibacter terrae (Prokaryotes > Bacteria > Actinomycetota > Mycolicibacter)
The steps and any description are KEGG's general ones. This genome's genes are matched to them by orthology.
Class: Cellular Processes > Cellular community - prokaryotes

Quorum sensing (QS) is a regulatory system that allows bacteria to share information about cell density and adjust gene expression accordingly. All QS bacteria produce and release chemical signal molecules called autoinducers (AIs) that increase in concentration as a function of cell density. The most commonly studied AIs belong to one of the following three categories: acylated homoserine lactones, also referred to as AI-1, used by Gram-negative bacteria; peptide signals, used by Gram-positive bacteria; and AI-2, used by both Gram-negative and Gram-positive bacteria. QS can be divided into at least 4 steps: production of AIs by the bacterial cell; release of AIs, either actively or passively, into the surrounding environment; recognition of AIs by specific receptors; and leading to changes in gene regulation once they exceed a threshold concentration. The processes controlled by QS include virulence, competence, conjugation, antibiotic production, motility, sporulation, and biofilm formation.

Genes:
- trpE (4434518_02057): anthranilate synthase component I TrpE [K01657; EC 4.1.3.27]
- aroG (4434518_01653): 3-deoxy-D-arabinoheptulosonate-7-phosphate synthase [K01626; EC 2.5.1.54]
- kdpE (4434518_00981): transcriptional regulator [K07667]
- gadB_2 (4434518_03229): glutamate decarboxylase GadB [K01580; EC 4.1.1.15]
- fadD15 (4434518_01644): long-chain-fatty-acid-CoA ligase [K01897; EC 6.2.1.3]
- fadD4_3 (4434518_02928): fatty-acid--CoA ligase [K01897; EC 6.2.1.3]
- fadK_5 (4434518_03397): long-chain fatty-acid CoA ligase [K01897; EC 6.2.1.3]
- fadD4_4 (4434518_03629): fatty-acid--CoA ligase [K01897; EC 6.2.1.3]
- fadD_4 (4434518_03709): acyl-CoA synthetase (AMP-forming)/AMP-acid ligase II [K01897; EC 6.2.1.3]
- crp (4434518_03827): cAMP-binding protein [K10914]
- ribG (4434518_02207): bifunctional riboflavin biosynthesis protein RibG [K11752; EC 3.5.4.26, 1.1.1.193]
- 4434518_02304: peptide ABC transporter substrate-binding protein [K02035]
- yidC (4434518_04252): transmembrane protein [K03217]
- secE (4434518_00648): preprotein translocase (tail-anchored membrane protein) SecE [K03073]
- secG (4434518_02192): protein-export membrane protein (translocase subunit) SecG [K03075]
- secY (4434518_03294): preprotein translocase SecY [K03076]
- 4434518_02307: preprotein translocase subunit YajC [K03210]
- secA2 (4434518_01867): preprotein translocase ATPase SecA2 [K03070; EC 7.4.2.8]
- secA1 (4434518_02958): preprotein translocase SecA1 1 subunit [K03070; EC 7.4.2.8]
- ftsY (4434518_02595): cell division protein FtsY [K03110]
- ffh (4434518_02581): signal recognition particle protein [K03106; EC 3.6.5.4]
